FMN biosynthesis in Wallemia ichthyophaga EXF-994

Class: Cofactor biosynthesis. Proteins placed by automatic annotation (unreviewed entries).

Other members. Genes: J056_000239 (R9AXQ8)
